Chorismate biosynthesis in Colletotrichum tanaceti

Class: Metabolic intermediate biosynthesis. Proteins placed by automatic annotation (unreviewed entries).

Sub-pathway: chorismate from D-erythrose 4-phosphate and phosphoenolpyruvate
Step 1 of 7: 3-deoxy-7-phosphoheptulonate synthase (EC 2.5.1.54). Genes: aro-8 (CTA1_10433, A0A4U6XUR4)
  D-erythrose 4-phosphate + phosphoenolpyruvate + H2O = 7-phospho-2-dehydro-3-deoxy-D-arabino-heptonate + phosphate [RHEA:14717]
Step 6 of 7: 3-phosphoshikimate 1-carboxyvinyltransferase (EC 2.5.1.19); 3-dehydroquinate synthase (EC 4.2.3.4); 3-dehydroquinate dehydratase (EC 4.2.1.10); shikimate dehydrogenase (NADP(+)) (EC 1.1.1.25); shikimate kinase (EC 2.7.1.71). Genes: CTA1_1430 (A0A4V6DIC6)
  3-phosphoshikimate + phosphoenolpyruvate = 5-O-(1-carboxyvinyl)-3-phosphoshikimate + phosphate [RHEA:21256]
  7-phospho-2-dehydro-3-deoxy-D-arabino-heptonate = 3-dehydroquinate + phosphate [RHEA:21968]
  3-dehydroquinate = 3-dehydroshikimate + H2O [RHEA:21096]
  shikimate + NADP(+) = 3-dehydroshikimate + NADPH + H(+) [RHEA:17737]
  shikimate + ATP = 3-phosphoshikimate + ADP + H(+) [RHEA:13121]
Step 7 of 7: chorismate synthase (EC 4.2.3.5). Genes: aro-2 (CTA1_4616, A0A4U6XEY3)
  5-O-(1-carboxyvinyl)-3-phosphoshikimate = chorismate + phosphate [RHEA:21020]
